Organism: Acidihalobacter ferrooxydans. Proteins placed by automatic annotation (unreviewed entries).

Member: molybdopterin synthase (EC 2.8.1.12). Genes: BW247_13790 (A0A1P8ULS6)
  2 [molybdopterin-synthase sulfur-carrier protein]-C-terminal-Gly-aminoethanethioate + cyclic pyranopterin phosphate + H2O = molybdopterin + 2 [molybdopterin-synthase sulfur-carrier protein]-C-terminal Gly-Gly + 2 H(+) [RHEA:26333]
Member: molybdopterin molybdotransferase (EC 2.10.1.1). Genes: BW247_04130 (A0A1P8UEZ5)
  adenylyl-molybdopterin + molybdate = Mo-molybdopterin + AMP + H(+) [RHEA:35047]
Member: GTP 3',8-cyclase (EC 4.1.99.22). Genes: moaA (BW247_15090, A0A1P8UK91)
  GTP + AH2 + S-adenosyl-L-methionine = (8S)-3',8-cyclo-7,8-dihydroguanosine 5'-triphosphate + 5'-deoxyadenosine + L-methionine + A + H(+) [RHEA:49576]
Member: cyclic pyranopterin monophosphate synthase (EC 4.6.1.17). Genes: moaC (BW247_13800, A0A1P8UJN0)
  (8S)-3',8-cyclo-7,8-dihydroguanosine 5'-triphosphate = cyclic pyranopterin phosphate + diphosphate [RHEA:49580]
Other members. Genes: BW247_07045 (A0A1P8UG99)

Pathway: molybdopterin biosynthesis (cofactor biosynthesis) in Acidihalobacter ferrooxydans.
